# RNA processing > mRNA silencing > transacting siRNA pathway > ssRNA polymerase (RDR6)

Organism: Trochodendron aralioides
Source: MapMan bin assignment (PLAZA 5.0)

Genes assigned to this bin (2):
- TAR645G0002
- TAR383G0596

Identifier: 16.9.1.1
Parent bin: RNA processing > mRNA silencing > transacting siRNA pathway
